Prephenate biosynthesis in Serpula lacrymans var. lacrymans S7.3

Class: Metabolic intermediate biosynthesis. Proteins placed by automatic annotation (unreviewed entries).

Sub-pathway: prephenate from chorismate
Step 1 of 1: chorismate mutase (EC 5.4.99.5). Genes: SERLA73DRAFT_91475 (F8Q1N8)
  chorismate = prephenate [RHEA:13897]
